Riboflavin/FAD biosynthesis in Afipia carboxidovorans OM5

Genome GCF_000218565.1 (Alphaproteobacteria); 8 of 12 orthologous groups present.

- ribA, GTP cyclohydrolase II (COG0807; EC 3.5.4.25): OCA5_RS05865 (WP_012564056.1, 358 aa)
  GTP + 4 H2O = 2,5-diamino-6-hydroxy-4-(5-phosphoribosylamino)-pyrimidine + formate + 2 phosphate + 3 H(+)
- ArfB, 2-amino-5-formylamino-6-ribosylaminopyrimidin-4-one 5'-monophosphate deformylase (COG1402; EC 3.5.1.102): OCA5_RS02325 (WP_013912788.1, 270 aa)
  2-amino-5-formylamino-6-(5-phospho-D-ribosylamino)pyrimidin-4(3H)-one + H2O = 2,5-diamino-6-(1-D-ribosylamino)pyrimidin-4(3H)-one 5'-phosphate + formate + H(+)
- RibD1, Diaminohydroxyphosphoribosylaminopyrimidine deaminase (COG0117; EC 3.5.4.26): OCA5_RS10840 (WP_013913174.1, 379 aa)
  2,5-diamino-6-hydroxy-4-(5-phosphoribosylamino)-pyrimidine + H2O + H(+) = 5-amino-6-(5-phospho-D-ribosylamino)uracil + NH4(+)
- RibD2, 5-amino-6-(5-phosphoribosylamino)uracil reductase (COG1985; EC 1.1.1.193): OCA5_RS10840 (WP_013913174.1, 379 aa)
  5-amino-6-(5-phospho-D-ribitylamino)uracil + NADP(+) = 5-amino-6-(5-phospho-D-ribosylamino)uracil + NADPH + H(+)
- RibB, 3,4-dihydroxy-2-butanone 4-phosphate synthase (COG0108; EC 4.1.99.12): OCA5_RS05865 (WP_012564056.1, 358 aa)
  D-ribulose 5-phosphate = (2S)-2-hydroxy-3-oxobutyl phosphate + formate + H(+)
- RibE, 6,7-dimethyl-8-ribityllumazine synthase (COG0054; EC 2.5.1.78): OCA5_RS10830 (WP_012563016.1, 163 aa)
  (2S)-2-hydroxy-3-oxobutyl phosphate + 5-amino-6-(D-ribitylamino)uracil = 6,7-dimethyl-8-(1-D-ribityl)lumazine + phosphate + 2 H2O + H(+)
- RibC, Riboflavin synthase (COG0307; EC 2.5.1.9): OCA5_RS10835 (WP_012563015.1, 202 aa)
  2 6,7-dimethyl-8-(1-D-ribityl)lumazine + H(+) = 5-amino-6-(D-ribitylamino)uracil + riboflavin
- RibF1, FAD synthase (COG0196; EC 2.7.7.2): OCA5_RS04450 (WP_012564362.1, 327 aa)
  FMN + ATP + H(+) = FAD + diphosphate
Not found in this genome: gch3 (COG2429), RibCA (COG1731), RifK (COG1339), RibL (COG0615)
